phospholipids degradation

Organism: Saccharomyces cerevisiae S288C
Source: YeastCyc 27.5
This pathway was predicted computationally in this organism.

Reaction steps:
1. a phosphatidylcholine + H2O => a phosphatidate + choline + H+ (EC 3.1.4.4; PHOSCHOL-RXN)
   enzyme: phospholipase D, encoded by SPO14 (YKR031C)
2. a phosphatidylcholine + H2O => phosphocholine + a 1,2-diacyl-sn-glycerol + H+ (EC 3.1.4.3; PHOSPHOLIPASE-C-RXN)
   no enzyme is linked to this step in the database
3. a 1-phosphatidyl-1D-myo-inositol 4,5-bisphosphate + H2O => a 1,2-diacyl-sn-glycerol + D-myo-inositol (1,4,5)-trisphosphate + H+ (EC 3.1.4.11; 3.1.4.11-RXN)
   enzyme: phosphoinositide-specific phospholipase C, encoded by PLC1 (YPL268W); evidence: PMID 8395015

Genes (2): SPO14, PLC1

Identifier: LIPASYN-PWY-1
Synonyms: phospholipases
Pathway class: Fatty Acid and Lipid Degradation
Evidence: computational
